Multi-process regulation > retrograde signalling > transcription factor (ABI4)
Zea mays, MapMan bin assignment (MapMan store resource 537)

Identifier: 27.15.5
Parent bin: Multi-process regulation > retrograde signalling

Genes assigned to this bin (1):
- LOC100384333 (ethylene-responsive transcription factor ABI4)
